Organism: Candidatus Planktophila limnetica. Proteins placed by automatic annotation (unreviewed entries).

Member: purine-nucleoside phosphorylase (EC 2.4.2.1). Genes: PHILAsVB114_01630 (A0A249LEK6)
  a purine 2'-deoxy-D-ribonucleoside + phosphate = a purine nucleobase + 2-deoxy-alpha-D-ribose 1-phosphate [RHEA:36431]

Pathway: purine nucleoside salvage (purine metabolism) in Candidatus Planktophila limnetica.
